L-lysine biosynthesis via DAP pathway in Mangrovivirga cuniculi

Class: Amino-acid biosynthesis. Proteins placed by automatic annotation (unreviewed entries).

Sub-pathway: (S)-tetrahydrodipicolinate from L-aspartate
Step 1 of 4: aspartate kinase (EC 2.7.2.4). Genes: DCC35_01540 (A0A4D7JPZ5), DCC35_06335 (A0A4D7JU25)
  L-aspartate + ATP = 4-phospho-L-aspartate + ADP [RHEA:23776]
Step 1 of 4: aspartate kinase (EC 2.7.2.4); homoserine dehydrogenase (EC 1.1.1.3). Genes: DCC35_15220 (A0A4D7JTJ2)
  L-aspartate + ATP = 4-phospho-L-aspartate + ADP [RHEA:23776]
  L-homoserine + NADP(+) = L-aspartate 4-semialdehyde + NADPH + H(+) [RHEA:15761]
  L-homoserine + NAD(+) = L-aspartate 4-semialdehyde + NADH + H(+) [RHEA:15757]
Step 3 of 4: 4-hydroxy-tetrahydrodipicolinate synthase (EC 4.3.3.7). Genes: dapA (DCC35_14655, A0A4D7JLY8)
  L-aspartate 4-semialdehyde + pyruvate = (2S,4S)-4-hydroxy-2,3,4,5-tetrahydrodipicolinate + H2O + H(+) [RHEA:34171]

Sub-pathway: DL-2,6-diaminopimelate from LL-2,6-diaminopimelate
Step 1 of 1: diaminopimelate epimerase (EC 5.1.1.7). Genes: dapF (DCC35_02600, A0A4D7JDH7)
  (2S,6S)-2,6-diaminopimelate = meso-2,6-diaminopimelate [RHEA:15393]

Sub-pathway: L-lysine from DL-2,6-diaminopimelate
Step 1 of 1: diaminopimelate decarboxylase (EC 4.1.1.20). Genes: lysA (DCC35_00955, A0A4D7K1W7)
  meso-2,6-diaminopimelate + H(+) = L-lysine + CO2 [RHEA:15101]
